MapMan bin: Cell cycle organisation > germline development > embryogenesis > E3 ubiquitin protein ligase (RHF)
Species: Aegilops tauschii
Database: MapMan bin assignment (PLAZA 5.0)
Identifier: 13.7.4.4
Parent bin: Cell cycle organisation > germline development > embryogenesis

Genes assigned to this bin (2):
- AET2Gv20560400
- AET4Gv20365000
